A KEGG organism pathway
Organism: Desulforamulus reducens (Prokaryotes > Bacteria > Clostridia > Desulforamulus)
Projected from a reference pathway through KEGG orthologs, so not all of it need apply to this organism.

Reactions:
- Propanoyl-CoA <=> Propenoyl-CoA. Electron-transferring flavoprotein + Propanoyl-CoA <=> Reduced electron-transferring flavoprotein + Propenoyl-CoA (R04432, EC 1.3.8.1). Catalysed by butyryl-CoA dehydrogenase: Dred_1782.
- beta-Alanine => Pantothenate. ATP + (R)-Pantoate + beta-Alanine <=> AMP + Diphosphate + Pantothenate (R02473, EC 6.3.2.1). Catalysed by pantoate--beta-alanine ligase: Dred_1789, Dred_0161.
- L-Aspartate => beta-Alanine. L-Aspartate <=> beta-Alanine + CO2 (R00489, EC 4.1.1.11). Catalysed by aspartate 1-decarboxylase: Dred_1790, Dred_0162.
- 5,6-Dihydrouracil <=> 3-Ureidopropionate. 5,6-Dihydrouracil + H2O <=> 3-Ureidopropionate (R02269, EC 3.5.2.2). Catalysed by dihydropyrimidinase: Dred_0261.

The pathway described above: beta-Alanine metabolism - Desulforamulus reducens
KEGG pathway drm00410
Class: Metabolism > Metabolism of other amino acids
